Arginine and proline metabolism - Thermodesulfovibrio autotrophicus
KEGG pathway taut00330
Organism: Thermodesulfovibrio autotrophicus (Prokaryotes > Bacteria > Nitrospirota > Thermodesulfovibrio)
The steps and any description are KEGG's general ones. This genome's genes are matched to them by orthology.
Class: Metabolism > Amino acid metabolism

Proline biosynthesis, glutamate => proline (module M00015, complete in this genome):
1. L-Glutamate => L-Glutamyl 5-phosphate. ATP + L-Glutamate <=> ADP + L-Glutamyl 5-phosphate (R00239, EC 2.7.2.11). Catalysed by glutamate 5-kinase: proB (V4D30_05180).
2. L-Glutamyl 5-phosphate => L-Glutamate 5-semialdehyde. L-Glutamate 5-semialdehyde + Orthophosphate + NADP+ <=> L-Glutamyl 5-phosphate + NADPH + H+ (R03313, EC 1.2.1.41). Catalysed by glutamate-5-semialdehyde dehydrogenase: V4D30_03460.
3. L-Glutamate 5-semialdehyde <=> (S)-1-Pyrroline-5-carboxylate. L-Glutamate 5-semialdehyde <=> (S)-1-Pyrroline-5-carboxylate + H2O (R03314). Non-enzymatic.
4. (S)-1-Pyrroline-5-carboxylate <=> L-Proline. L-Proline + NADP+ <=> (S)-1-Pyrroline-5-carboxylate + NADPH + H+ (R01251, EC 1.5.1.2). Catalysed by pyrroline-5-carboxylate reductase: proC (V4D30_07730).

Polyamine biosynthesis, arginine => agmatine => putrescine => spermidine (module M00133, partly present):
1. L-Arginine => Agmatine. Reaction R00566. No gene is listed for this step.
2. Agmatine => Putrescine. Reaction R01157. No gene is listed for this step.
3. New starting compound: S-Adenosyl-L-methionine => S-Adenosylmethioninamine. S-Adenosyl-L-methionine + H+ <=> S-Adenosylmethioninamine + CO2 (R00178, EC 4.1.1.50). Catalysed by S-adenosylmethionine decarboxylase: speD (V4D30_06870).
4. S-Adenosylmethioninamine + Putrescine => Spermidine. S-Adenosylmethioninamine + Putrescine <=> 5'-Methylthioadenosine + Spermidine (R01920, EC 2.5.1.16). Catalysed by spermidine synthase: speE (V4D30_06865), speE (V4D30_09295).

Further reactions:
  (S)-1-Pyrroline-5-carboxylate <=> L-Proline. L-Proline + NAD+ <=> (S)-1-Pyrroline-5-carboxylate + NADH + H+ (R01248, EC 1.5.1.2). Catalysed by pyrroline-5-carboxylate reductase: proC.
  L-Ornithine => Putrescine. L-Ornithine <=> Putrescine + CO2 (R00670, EC 4.1.1.17). Catalysed by ornithine decarboxylase: V4D30_09290.
  L-1-Pyrroline-3-hydroxy-5-carboxylate => Hydroxyproline. Hydroxyproline + NAD+ <=> L-1-Pyrroline-3-hydroxy-5-carboxylate + NADH + H+ (R03291, EC 1.5.1.2). Catalysed by pyrroline-5-carboxylate reductase: proC.
  L-1-Pyrroline-3-hydroxy-5-carboxylate => Hydroxyproline. Hydroxyproline + NADP+ <=> L-1-Pyrroline-3-hydroxy-5-carboxylate + NADPH + H+ (R03293, EC 1.5.1.2). Catalysed by pyrroline-5-carboxylate reductase: proC.
  L-erythro-4-Hydroxyglutamate => (4R)-4-Hydroxy-2-oxoglutarate. L-erythro-4-Hydroxyglutamate + 2-Oxoglutarate <=> (4R)-4-Hydroxy-2-oxoglutarate + L-Glutamate (R05052, EC 2.6.1.1). Catalysed by aspartate aminotransferase: V4D30_08855.

Modules complete in this genome:
  Proline biosynthesis, glutamate => proline (M00015)
